EMBL GEMs Streptomyces virginiae NRRL ISP 5094: Membrane bioenergetics
Organism: Streptomyces virginiae NRRL ISP 5094
3 reactions and 4 genes.
The model file names no subsystems; reactions are grouped by the subsystem or pathway that their identifiers have in BiGG, VMH, KEGG or MetaCyc, so a group may be only a fragment of its pathway.

- FMN + H+ + Nicotinamide adenine dinucleotide phosphate - reduced -> Nicotinamide adenine dinucleotide phosphate + Flavin mononucleotide reduced in the cytosol. FMN reductase  NADPH dependent, no gene assigned.
- 2 H+ [cytosol] + 0.5 O2 [cytosol] + Menaquinol 7 [cytosol] -> H2O [cytosol] + 2 H+ [extracellular space] + Menaquinone 7 [cytosol]. Menaquinol oxidase  71 protons, encoded by cydB [WP_030647345_1] and WP_030817000.1.
- H+ + Nicotinamide adenine dinucleotide - reduced + Menaquinone 7 -> Nicotinamide adenine dinucleotide + Menaquinol 7 in the cytosol. NADH dehydrogenase  Menaquinone 7  no proton, encoded by WP_030816765.1 or WP_030827617.1.

Genes: cydB, WP_030817000.1, WP_030816765.1, WP_030827617.1